MapMan bin: Coenzyme metabolism > iron-sulfur cluster assembly machinery > plastidial SUF system > transfer phase > assembly factor (IBA57)
Species: Solanum tuberosum
Database: MapMan bin assignment (PLAZA 5.0)
Identifier: 7.11.1.2.4
Parent bin: Coenzyme metabolism > iron-sulfur cluster assembly machinery > plastidial SUF system > transfer phase

Genes assigned to this bin (1):
- LOC102605971 (putative transferase At1g60990, chloroplastic)
